Glycine, serine, alanine, and threonine metabolism in Idiomarina xiamenensis 10 D 4
Subsystem of EMBL GEMs Idiomarina xiamenensis 10 D 4, a genome-scale metabolic model of Idiomarina xiamenensis 10 D 4. It holds 3 reactions and 3 genes.
The model file names no subsystems; reactions are grouped by the subsystem or pathway that their identifiers have in BiGG, VMH, KEGG or MetaCyc, so a group may be only a fragment of its pathway.

1. Glycine C acetyltransferase  irreversible (GLYATi), EC 2.3.1.37
   L-2-Amino-3-oxobutanoate + CoA => Acetyl-CoA + Glycine  (cytosol)
   Genes: WP_008489435.1

2. L-allo-Threonine Aldolase (THRA2i), EC 4.1.2.5
   L-Allo-threonine => Acetaldehyde + Glycine  (cytosol)
   Genes: WP_008489231.1 or WP_008489364.1

3. Threonine aldolase (THRAi), EC 4.1.2.5
   L-Threonine => Acetaldehyde + Glycine  (cytosol)
   Genes: WP_008489231.1 or WP_008489364.1